A KEGG organism pathway
Organism: Caldicellulosiruptor bescii (Prokaryotes > Bacteria > other Bacillota > Caldicellulosiruptor)
Derived from the reference map by orthology, which does not show that the pathway is active here.

[Reaction sequence 1 (genes listed for only part of it)]
Step 1: Acetyl-CoA <=> Malonyl-CoA. Reaction R00742. No gene is listed for this step.
Step 2: Malonyl-CoA => Malonyl-[acyl-carrier protein]. Malonyl-CoA + Acyl-carrier protein <=> CoA + Malonyl-[acyl-carrier protein] (R01626, EC 2.3.1.39). Catalysed by [acyl-carrier-protein] S-malonyltransferase: Athe_1155.
Step 3: From the substrate of step 1: Acetyl-CoA => Acetyl-[acyl-carrier protein]. Reaction R01624. No gene is listed for this step.
Step 4: Acetyl-[acyl-carrier protein] + Malonyl-[acyl-carrier protein] => Acetoacetyl-[acp]. Acetyl-[acyl-carrier protein] + Malonyl-[acyl-carrier protein] <=> Acetoacetyl-[acp] + CO2 + Acyl-carrier protein (R04355, EC 2.3.1.179). Catalysed by 3-oxoacyl-[acyl-carrier-protein] synthase II: Athe_1158.
  Alternative to steps 3-4: Acetyl-CoA + Malonyl-[acyl-carrier protein] => Acetoacetyl-[acp]. Acetyl-CoA + Malonyl-[acyl-carrier protein] <=> Acetoacetyl-[acp] + CoA + CO2 (R10707, EC 2.3.1.180). Catalysed by 3-oxoacyl-[acyl-carrier-protein] synthase III: Athe_1154.

[Further reactions]
  Acetoacetyl-[acp] <=> (3R)-3-Hydroxybutanoyl-[acyl-carrier protein]. (3R)-3-Hydroxybutanoyl-[acyl-carrier protein] + NADP+ <=> Acetoacetyl-[acp] + NADPH + H+ (R04533, EC 1.1.1.100). Catalysed by 3-oxoacyl-[acyl-carrier protein] reductase: Athe_1156.
  (3R)-3-Hydroxybutanoyl-[acyl-carrier protein] <=> But-2-enoyl-[acyl-carrier protein]. (3R)-3-Hydroxybutanoyl-[acyl-carrier protein] <=> But-2-enoyl-[acyl-carrier protein] + H2O (R04428, EC 4.2.1.59). Catalysed by 3-hydroxyacyl-[acyl-carrier-protein] dehydratase: Athe_2047.
  Butyryl-[acp] + Malonyl-[acyl-carrier protein] => 3-Oxohexanoyl-[acp]. Butyryl-[acp] + Malonyl-[acyl-carrier protein] <=> 3-Oxohexanoyl-[acp] + CO2 + Acyl-carrier protein (R04952, EC 2.3.1.179). Catalysed by 3-oxoacyl-[acyl-carrier-protein] synthase II: Athe_1158.
  3-Oxohexanoyl-[acp] <=> (3R)-3-Hydroxyhexanoyl-[acyl-carrier protein]. (3R)-3-Hydroxyhexanoyl-[acyl-carrier protein] + NADP+ <=> 3-Oxohexanoyl-[acp] + NADPH + H+ (R04953, EC 1.1.1.100). Catalysed by 3-oxoacyl-[acyl-carrier protein] reductase: Athe_1156.
  (3R)-3-Hydroxyhexanoyl-[acyl-carrier protein] <=> trans-Hex-2-enoyl-[acp]. (3R)-3-Hydroxyhexanoyl-[acyl-carrier protein] <=> trans-Hex-2-enoyl-[acp] + H2O (R04954, EC 4.2.1.59). Catalysed by 3-hydroxyacyl-[acyl-carrier-protein] dehydratase: Athe_2047.
  Hexanoyl-[acp] + Malonyl-[acyl-carrier protein] => 3-Oxooctanoyl-[acp]. Hexanoyl-[acp] + Malonyl-[acyl-carrier protein] <=> 3-Oxooctanoyl-[acp] + CO2 + Acyl-carrier protein (R04957, EC 2.3.1.179). Catalysed by 3-oxoacyl-[acyl-carrier-protein] synthase II: Athe_1158.
  3-Oxooctanoyl-[acp] <=> (3R)-3-Hydroxyoctanoyl-[acyl-carrier protein]. (3R)-3-Hydroxyoctanoyl-[acyl-carrier protein] + NADP+ <=> 3-Oxooctanoyl-[acp] + NADPH + H+ (R04536, EC 1.1.1.100). Catalysed by 3-oxoacyl-[acyl-carrier protein] reductase: Athe_1156.
  (3R)-3-Hydroxyoctanoyl-[acyl-carrier protein] <=> trans-Oct-2-enoyl-[acp]. (3R)-3-Hydroxyoctanoyl-[acyl-carrier protein] <=> trans-Oct-2-enoyl-[acp] + H2O (R04537, EC 4.2.1.59). Catalysed by 3-hydroxyacyl-[acyl-carrier-protein] dehydratase: Athe_2047.
  Octanoyl-[acp] + Malonyl-[acyl-carrier protein] => 3-Oxodecanoyl-[acp]. Octanoyl-[acp] + Malonyl-[acyl-carrier protein] <=> 3-Oxodecanoyl-[acp] + CO2 + Acyl-carrier protein (R04960, EC 2.3.1.179). Catalysed by 3-oxoacyl-[acyl-carrier-protein] synthase II: Athe_1158.
  3-Oxodecanoyl-[acp] <=> (3R)-3-Hydroxydecanoyl-[acyl-carrier protein]. (3R)-3-Hydroxydecanoyl-[acyl-carrier protein] + NADP+ <=> 3-Oxodecanoyl-[acp] + NADPH (R04534, EC 1.1.1.100). Catalysed by 3-oxoacyl-[acyl-carrier protein] reductase: Athe_1156.
  (3R)-3-Hydroxydecanoyl-[acyl-carrier protein] <=> trans-Dec-2-enoyl-[acp]. (3R)-3-Hydroxydecanoyl-[acyl-carrier protein] <=> trans-Dec-2-enoyl-[acp] + H2O (R04535, EC 4.2.1.59). Catalysed by 3-hydroxyacyl-[acyl-carrier-protein] dehydratase: Athe_2047.
  Decanoyl-[acp] + Malonyl-[acyl-carrier protein] => 3-Oxododecanoyl-[acp]. Decanoyl-[acp] + Malonyl-[acyl-carrier protein] <=> 3-Oxododecanoyl-[acp] + CO2 + Acyl-carrier protein (R04963, EC 2.3.1.179). Catalysed by 3-oxoacyl-[acyl-carrier-protein] synthase II: Athe_1158.
  3-Oxododecanoyl-[acp] <=> (3R)-3-Hydroxydodecanoyl-[acyl-carrier protein]. (3R)-3-Hydroxydodecanoyl-[acyl-carrier protein] + NADP+ <=> 3-Oxododecanoyl-[acp] + NADPH + H+ (R04964, EC 1.1.1.100). Catalysed by 3-oxoacyl-[acyl-carrier protein] reductase: Athe_1156.
  (3R)-3-Hydroxydodecanoyl-[acyl-carrier protein] <=> trans-Dodec-2-enoyl-[acp]. (3R)-3-Hydroxydodecanoyl-[acyl-carrier protein] <=> trans-Dodec-2-enoyl-[acp] + H2O (R04965, EC 4.2.1.59). Catalysed by 3-hydroxyacyl-[acyl-carrier-protein] dehydratase: Athe_2047.
  Dodecanoyl-[acyl-carrier protein] + Malonyl-[acyl-carrier protein] => 3-Oxotetradecanoyl-[acp]. Dodecanoyl-[acyl-carrier protein] + Malonyl-[acyl-carrier protein] <=> 3-Oxotetradecanoyl-[acp] + CO2 + Acyl-carrier protein (R04726, EC 2.3.1.179). Catalysed by 3-oxoacyl-[acyl-carrier-protein] synthase II: Athe_1158.
  3-Oxotetradecanoyl-[acp] <=> (3R)-3-Hydroxytetradecanoyl-[acyl-carrier protein]. (3R)-3-Hydroxytetradecanoyl-[acyl-carrier protein] + NADP+ <=> 3-Oxotetradecanoyl-[acp] + NADPH + H+ (R04566, EC 1.1.1.100). Catalysed by 3-oxoacyl-[acyl-carrier protein] reductase: Athe_1156.
  (3R)-3-Hydroxytetradecanoyl-[acyl-carrier protein] <=> trans-Tetradec-2-enoyl-[acp]. (3R)-3-Hydroxytetradecanoyl-[acyl-carrier protein] <=> trans-Tetradec-2-enoyl-[acp] + H2O (R04568, EC 4.2.1.59). Catalysed by 3-hydroxyacyl-[acyl-carrier-protein] dehydratase: Athe_2047.
  Tetradecanoyl-[acp] + Malonyl-[acyl-carrier protein] => 3-Oxohexadecanoyl-[acp]. Tetradecanoyl-[acp] + Malonyl-[acyl-carrier protein] <=> 3-Oxohexadecanoyl-[acp] + CO2 + Acyl-carrier protein (R04968, EC 2.3.1.179). Catalysed by 3-oxoacyl-[acyl-carrier-protein] synthase II: Athe_1158.
  3-Oxohexadecanoyl-[acp] <=> (3R)-3-Hydroxypalmitoyl-[acyl-carrier protein]. (3R)-3-Hydroxypalmitoyl-[acyl-carrier protein] + NADP+ <=> 3-Oxohexadecanoyl-[acp] + NADPH + H+ (R04543, EC 1.1.1.100). Catalysed by 3-oxoacyl-[acyl-carrier protein] reductase: Athe_1156.
  (3R)-3-Hydroxypalmitoyl-[acyl-carrier protein] <=> trans-Hexadec-2-enoyl-[acp]. (3R)-3-Hydroxypalmitoyl-[acyl-carrier protein] <=> trans-Hexadec-2-enoyl-[acp] + H2O (R04544, EC 4.2.1.59). Catalysed by 3-hydroxyacyl-[acyl-carrier-protein] dehydratase: Athe_2047.
  Acyl-[acyl-carrier protein] + Malonyl-[acyl-carrier protein] => 3-Oxoacyl-[acyl-carrier protein]. Acyl-[acyl-carrier protein] + Malonyl-[acyl-carrier protein] <=> 3-Oxoacyl-[acyl-carrier protein] + CO2 + Acyl-carrier protein (R02768, EC 2.3.1.179). Catalysed by 3-oxoacyl-[acyl-carrier-protein] synthase II: Athe_1158.
  3-Oxoacyl-[acyl-carrier protein] <=> (3R)-3-Hydroxyacyl-[acyl-carrier protein]. (3R)-3-Hydroxyacyl-[acyl-carrier protein] + NADP+ <=> 3-Oxoacyl-[acyl-carrier protein] + NADPH + H+ (R02767, EC 1.1.1.100). Catalysed by 3-oxoacyl-[acyl-carrier protein] reductase: Athe_1156.
  (3R)-3-Hydroxyacyl-[acyl-carrier protein] <=> trans-2,3-Dehydroacyl-[acyl-carrier protein]. (3R)-3-Hydroxyacyl-[acyl-carrier protein] <=> trans-2,3-Dehydroacyl-[acyl-carrier protein] + H2O (R10208, EC 4.2.1.59). Catalysed by 3-hydroxyacyl-[acyl-carrier-protein] dehydratase: Athe_2047.
  Hexadecanoyl-[acp] + Malonyl-[acyl-carrier protein] => 3-Oxostearoyl-[acp]. Hexadecanoyl-[acp] + Malonyl-[acyl-carrier protein] <=> 3-Oxostearoyl-[acp] + Acyl-carrier protein + CO2 (R07762, EC 2.3.1.179). Catalysed by 3-oxoacyl-[acyl-carrier-protein] synthase II: Athe_1158.
  3-Oxostearoyl-[acp] <=> (3R)-3-Hydroxyoctadecanoyl-[acyl-carrier protein]. 3-Oxostearoyl-[acp] + NADPH + H+ <=> (3R)-3-Hydroxyoctadecanoyl-[acyl-carrier protein] + NADP+ (R07763, EC 1.1.1.100). Catalysed by 3-oxoacyl-[acyl-carrier protein] reductase: Athe_1156.
  (3R)-3-Hydroxyoctadecanoyl-[acyl-carrier protein] <=> (2E)-Octadecenoyl-[acp]. (3R)-3-Hydroxyoctadecanoyl-[acyl-carrier protein] <=> (2E)-Octadecenoyl-[acp] + H2O (R07764, EC 2.3.1.-, 4.2.1.-). Catalysed by 3-hydroxyacyl-[acyl-carrier-protein] dehydratase: Athe_2047.

[Other genes on the map]
  Athe_1157: acyl carrier protein [K02078]

Name of this pathway: Fatty acid biosynthesis - Caldicellulosiruptor bescii
KEGG pathway ate00061
Class: Metabolism > Lipid metabolism
